One subsystem of EMBL GEMs Entomoplasma somnilux ATCC 49194, a genome-scale metabolic model of Entomoplasma somnilux ATCC 49194: 62 reactions and 23 genes.
The model file names no subsystems; reactions are grouped by the subsystem or pathway that their identifiers have in BiGG, VMH, KEGG or MetaCyc, so a group may be only a fragment of its pathway.

1. Adenylate kinase, EC 2.7.4.3
   AMP + ATP <-> 2 ADP  (cytosol)
   Genes: WP_024863776.1

2. Adentylate kinase (GTP), EC 2.7.4.4
   AMP + GTP <-> ADP + GDP  (cytosol)
   Genes: WP_024863776.1

3. Adenosine kinase, EC 2.7.1.74
   Adenosine + ATP -> ADP + AMP + H+  (cytosol)
   Genes: WP_024863371.1 or WP_024863776.1

4. ATP amine hydrolysis (spontaneous), EC 3.5.4.18
   ATP + H+ + H2O -> ITP + Ammonium  (cytosol)
   Genes: none (spontaneous)

5. Adentylate kinase (ITP)
   AMP + ITP <-> ADP + IDP  (cytosol)
   Genes: WP_024863776.1

6. Nucleoside-triphosphatase (ITP), EC 3.6.1.5
   H2O + ITP -> H+ + IDP + Phosphate  (cytosol)
   Genes: WP_024863714.1

7. Nucleoside triphosphate pyrophosphorylase (itp), EC 3.6.1.8
   H2O + ITP -> H+ + IMP + Diphosphate  (cytosol)
   Genes: WP_024863233.1

8. CMP nucleosidase, EC 3.2.2.10
   CMP + H2O -> Cytosine + Alpha-D-Ribose 5-phosphate  (cytosol)

9. Cytosine deaminase, EC 3.5.4.1
   Cytosine + H+ + H2O -> Ammonium + Uracil  (cytosol)
   Genes: WP_024863620.1

10. Deoxyuridine phosphorylase, EC 2.4.2.4
   Deoxyuridine + Phosphate <-> 2-Deoxy-D-ribose 1-phosphate + Uracil  (cytosol)
   Genes: WP_024863647.1 or WP_024863649.1

11. Purine-nucleoside phosphorylase (Deoxyadenosine), EC 2.4.2.1
   Deoxyadenosine + Phosphate <-> 2-Deoxy-D-ribose 1-phosphate + Adenine  (cytosol)
   Genes: WP_024863649.1

12. Purine-nucleoside phosphorylase (Deoxyguanosine), EC 2.4.2.4
   Deoxyguanosine + Phosphate <-> 2-Deoxy-D-ribose 1-phosphate + Guanine  (cytosol)
   Genes: WP_024863649.1

13. Purine-nucleoside phosphorylase (Deoxyinosine), EC 2.4.2.4
   Deoxyinosine + Phosphate <-> 2-Deoxy-D-ribose 1-phosphate + Hypoxanthine  (cytosol)
   Genes: WP_024863649.1

14. Thymidine phosphorylase, EC 2.4.2.4
   Phosphate + Thymidine <-> 2-Deoxy-D-ribose 1-phosphate + Thymine  (cytosol)
   Genes: WP_024863647.1

15. Hypoxanthine phosphoribosyltransferase (Hypoxanthine), EC 2.4.2.8
   Hypoxanthine + 5-Phospho-alpha-D-ribose 1-diphosphate -> IMP + Diphosphate  (cytosol)
   Genes: WP_034942358.1

16. Purine-nucleoside phosphorylase (Inosine), EC 2.4.2.15
   Inosine + Phosphate <-> Hypoxanthine + Alpha-D-Ribose 1-phosphate  (cytosol)
   Genes: WP_024863649.1

17. Purine-nucleoside phosphorylase (Adenosine), EC 2.4.2.1
   Adenosine + Phosphate <-> Adenine + Alpha-D-Ribose 1-phosphate  (cytosol)
   Genes: WP_024863649.1

18. Adenine phosphoribosyltransferase, EC 2.4.2.8
   Adenine + 5-Phospho-alpha-D-ribose 1-diphosphate -> AMP + Diphosphate  (cytosol)
   Genes: WP_024863304.1

19. Purine-nucleoside phosphorylase (Guanosine), EC 2.4.2.15
   Guanosine + Phosphate <-> Guanine + Alpha-D-Ribose 1-phosphate  (cytosol)
   Genes: WP_024863649.1

20. Guanine phosphoribosyltransferase, EC 2.4.2.8
   Guanine + 5-Phospho-alpha-D-ribose 1-diphosphate -> GMP + Diphosphate  (cytosol)
   Genes: WP_024863304.1 or WP_034942358.1

21. Guanylate kinase (GMP:ATP), EC 2.7.4.8
   ATP + GMP <-> ADP + GDP  (cytosol)
   Genes: WP_024863719.1

22. Purine-nucleoside phosphorylase (Xanthosine), EC 2.4.2.1
   Phosphate + Xanthosine <-> Alpha-D-Ribose 1-phosphate + Xanthine  (cytosol)
   Genes: WP_024863649.1

23. Pyrimidine-nucleoside phosphorylase (uracil), EC 2.4.2.3
   Phosphate + Uridine <-> Alpha-D-Ribose 1-phosphate + Uracil  (cytosol)
   Genes: WP_024863647.1

24. Uracil phosphoribosyltransferase, EC 2.4.2.9
   5-Phospho-alpha-D-ribose 1-diphosphate + Uracil -> Diphosphate + UMP  (cytosol)
   Genes: WP_024863566.1

25. UMP kinase, EC 2.7.4.4
   ATP + UMP <-> ADP + UDP  (cytosol)
   Genes: WP_024863362.1 or WP_024863382.1

26. Cytidine deaminase, EC 3.5.4.5
   Cytidine + H+ + H2O -> Ammonium + Uridine  (cytosol)
   Genes: WP_024863528.1

27. Uridine kinase  ATPUridine, EC 2.7.1.48
   ATP + Uridine -> ADP + H+ + UMP  (cytosol)
   Genes: WP_024863243.1

28. Uridine kinase (GTP:Uridine), EC 2.7.1.48
   GTP + Uridine -> GDP + H+ + UMP  (cytosol)
   Genes: WP_024863243.1

29. ATP:cytidine 5'-phosphotransferase, EC 2.7.1.48
   ATP + Cytidine -> ADP + CMP + H+  (cytosol)
   Genes: WP_024863243.1

30. Cytidine kinase (GTP), EC 2.7.1.48
   Cytidine + GTP -> CMP + GDP + H+  (cytosol)
   Genes: WP_024863243.1

31. Cytidylate kinase (CMP), EC 2.7.4.25
   ATP + CMP <-> ADP + CDP  (cytosol)
   Genes: WP_024863362.1

32. Ribonucleoside-diphosphate reductase (CDP), EC 1.17.4.1
   CDP + Reduced thioredoxin -> DCDP + H2O + Oxidized thioredoxin  (cytosol)
   Genes: WP_034942687.1 or (WP_024863405.1 and WP_024863407.1)

33. Cytidylate kinase (dCMP), EC 2.7.4.25
   ATP + DCMP <-> ADP + DCDP  (cytosol)
   Genes: WP_024863362.1

34. Deoxyadenylate kinase, EC 2.7.4.3
   ATP + DAMP <-> ADP + DADP  (cytosol)
   Genes: WP_024863776.1

35. Deoxyguanylate kinase (dGMP:ATP), EC 2.7.4.8
   ATP + DGMP <-> ADP + DGDP  (cytosol)
   Genes: WP_024863719.1

36. Nucleoside-diphosphate kinase (ATP:dGDP), EC 2.7.4.6
   ATP + DGDP <-> ADP + DGTP  (cytosol)

37. GTP amine hydrolysis (spontaneous)
   GTP + H+ + H2O -> Ammonium + XTP  (cytosol)
   Genes: none (spontaneous)

38. Nucleoside triphosphate pyrophosphorylase (xtp), EC 3.6.1.66
   H2O + XTP -> H+ + Diphosphate + Xanthosine 5'-phosphate  (cytosol)
   Genes: WP_024863233.1

39. Nucleoside-diphosphate kinase (ATP:UDP), EC 2.7.4.6
   ATP + UDP <-> ADP + UTP  (cytosol)

40. Ribonucleoside triphosphate reductase  UTP, EC 1.17.4.2
   Reduced thioredoxin + UTP -> DUTP + H2O + Oxidized thioredoxin  (cytosol)
   Genes: WP_034942378.1

41. Nucleoside-diphosphate kinase (ATP:dUDP), EC 2.7.4.6
   ATP + DUDP <-> ADP + DUTP  (cytosol)

42. Nicotinate-nucleotide adenylyltransferase, EC 2.7.7.18
   ATP + H+ + Nicotinate D-ribonucleotide <-> Deamino-NAD+ + Diphosphate  (cytosol)
   Genes: WP_024863236.1

43. 5'-nucleotidase (dCMP), EC 3.1.3.89
   DCMP + H2O -> Deoxycytidine + Phosphate  (cytosol)

44. Deoxycytidine deaminase, EC 3.5.4.5
   Deoxycytidine + H+ + H2O -> Deoxyuridine + Ammonium  (cytosol)
   Genes: WP_024863528.1

45. Deoxyuridine kinase (ATP:Deoxyuridine), EC 2.7.1.21
   ATP + Deoxyuridine -> ADP + DUMP + H+  (cytosol)
   Genes: WP_024863830.1

46. Thymidylate synthase, EC 2.1.1.45
   DUMP + 5,10-Methylenetetrahydrofolate -> 7,8-Dihydrofolate + DTMP  (cytosol)
   Genes: WP_024863201.1

47. DTMP kinase, EC 2.7.4.9
   ATP + DTMP <-> ADP + DTDP  (cytosol)
   Genes: WP_024863617.1

48. Nucleoside-diphosphate kinase (ATP:dTDP), EC 2.7.4.6
   ATP + DTDP <-> ADP + DTTP  (cytosol)

49. Uridylate kinase (dUMP), EC 2.7.4.9
   ATP + DUMP <-> ADP + DUDP  (cytosol)
   Genes: WP_024863362.1 or WP_024863382.1 or WP_024863617.1

50. 5'-nucleotidase (dGMP), EC 3.1.3.89
   DGMP + H2O -> Deoxyguanosine + Phosphate  (cytosol)

51. Nucleoside-triphosphatase (GTP), EC 3.6.5.6
   GTP + H2O -> GDP + H+ + Phosphate  (cytosol)
   Genes: WP_024863714.1

52. Nucleoside-triphosphatase (CTP), EC 3.6.1.5
   CTP + H2O -> CDP + H+ + Phosphate  (cytosol)
   Genes: WP_024863714.1

53. Ribonucleoside-diphosphate reductase (ADP), EC 1.17.4.1
   ADP + Reduced thioredoxin -> DADP + H2O + Oxidized thioredoxin  (cytosol)
   Genes: WP_034942687.1

54. Ribonucleoside-diphosphate reductase (GDP), EC 1.17.4.1
   GDP + Reduced thioredoxin -> DGDP + H2O + Oxidized thioredoxin  (cytosol)
   Genes: WP_034942687.1 or (WP_024863405.1 and WP_024863407.1)

55. Ribonucleoside-diphosphate reductase (UDP), EC 1.17.4.1
   Reduced thioredoxin + UDP -> DUDP + H2O + Oxidized thioredoxin  (cytosol)
   Genes: WP_034942687.1

56. Ribonucleoside triphosphate reductase  ATP, EC 1.17.4.2
   ATP + Reduced thioredoxin -> DATP + H2O + Oxidized thioredoxin  (cytosol)
   Genes: WP_034942378.1

57. DATP amine hydrolysis (spontaneous)
   DATP + H+ + H2O -> DITP + Ammonium  (cytosol)
   Genes: none (spontaneous)

58. Nucleoside triphosphate pyrophosphorylase (ditp), EC 3.6.1.66
   DITP + H2O -> DIMP + H+ + Diphosphate  (cytosol)
   Genes: WP_024863233.1

59. 5'-nucleotidase (dIMP)
   DIMP + H2O -> Deoxyinosine + Phosphate  (cytosol)

60. Ribonucleoside triphosphate reductase  GTP, EC 1.17.4.2
   GTP + Reduced thioredoxin -> DGTP + H2O + Oxidized thioredoxin  (cytosol)
   Genes: WP_034942378.1

61. Ribonucleoside triphosphate reductase  CTP, EC 1.17.4.2
   CTP + Reduced thioredoxin -> DCTP + H2O + Oxidized thioredoxin  (cytosol)
   Genes: WP_034942378.1

62. Thymidine kinase (ATP:thymidine), EC 2.7.1.21
   ATP + Thymidine -> ADP + DTMP + H+  (cytosol)
   Genes: WP_024863830.1

Subsystem: Nucleotide Salvage Pathway